Na+-translocating Fd:NADH oxidoreductase in Listeria innocua Clip11262

Genome GCF_000195795.1 (Bacilli); 1 of 6 orthologous groups present.

- RnfC, Na+-translocating ferredoxin:NAD+ oxidoreductase  RNF, RnfC subunit (COG4656; EC 7.2.1.2): LIN_RS05640 (WP_010990771.1, 454 aa)
Not found in this genome: RnfA (COG4657), RnfB (COG2878), RnfD (COG4658), RnfE (COG4660), RnfG (COG4659)
